A KEGG organism pathway
Organism: Pseudovibrio sp. FO-BEG1 (Prokaryotes > Bacteria > Alphaproteobacteria > Pseudovibrio)
Genes are placed on KEGG's reference pathway by orthology. The organism may not use every step.

Reactions:
- UDP-N-acetyl-alpha-D-glucosamine => UDP-N-acetyl-3-(1-carboxyvinyl)-D-glucosamine. Phosphoenolpyruvate + UDP-N-acetyl-alpha-D-glucosamine <=> UDP-N-acetyl-3-(1-carboxyvinyl)-D-glucosamine + Orthophosphate (R00660, EC 2.5.1.7). Catalysed by UDP-N-acetylglucosamine 1-carboxyvinyltransferase: murA1 (PSE_1773).
- UDP-N-acetyl-3-(1-carboxyvinyl)-D-glucosamine => UDP-N-acetylmuramate. UDP-N-acetylmuramate + NAD+ <=> UDP-N-acetyl-3-(1-carboxyvinyl)-D-glucosamine + NADH + H+ (R03191, EC 1.3.1.98). Catalysed by UDP-N-acetylmuramate dehydrogenase: murB (PSE_4270).
- UDP-N-acetylmuramate => UDP-N-acetylmuramoyl-L-alanine. ATP + UDP-N-acetylmuramate + L-Alanine <=> ADP + Orthophosphate + UDP-N-acetylmuramoyl-L-alanine (R03193, EC 6.3.2.8). Catalysed by UDP-N-acetylmuramate--alanine ligase: murC (PSE_4271).
- UDP-N-acetylmuramoyl-L-alanine => UDP-N-acetylmuramoyl-L-alanyl-D-glutamate. ATP + UDP-N-acetylmuramoyl-L-alanine + D-Glutamate <=> ADP + Orthophosphate + UDP-N-acetylmuramoyl-L-alanyl-D-glutamate (R02783, EC 6.3.2.9). Catalysed by UDP-N-acetylmuramoylalanine--D-glutamate ligase: murD (PSE_4274).
- UDPMurNAc(oyl-L-Ala-D-gamma-Glu-L-Lys-D-Ala-D-Ala) + di-trans,poly-cis-Undecaprenyl phosphate => MurAc(oyl-L-Ala-D-gamma-Glu-L-Lys-D-Ala-D-Ala)-diphospho-undecaprenol. UDPMurNAc(oyl-L-Ala-D-gamma-Glu-L-Lys-D-Ala-D-Ala) + di-trans,poly-cis-Undecaprenyl phosphate <=> UMP + MurAc(oyl-L-Ala-D-gamma-Glu-L-Lys-D-Ala-D-Ala)-diphospho-undecaprenol (R05629, EC 2.7.8.13). Catalysed by phospho-N-acetylmuramoyl-pentapeptide-transferase: mraY (PSE_4275).
- MurAc(oyl-L-Ala-D-gamma-Glu-L-Lys-D-Ala-D-Ala)-diphospho-undecaprenol => Undecaprenyl-diphospho-N-acetylmuramoyl-(N-acetylglucosamine)-L-alanyl-gamma-D-glutamyl-L-lysyl-D-alanyl-D-alanine. MurAc(oyl-L-Ala-D-gamma-Glu-L-Lys-D-Ala-D-Ala)-diphospho-undecaprenol + UDP-N-acetyl-alpha-D-glucosamine <=> Undecaprenyl-diphospho-N-acetylmuramoyl-(N-acetylglucosamine)-L-alanyl-gamma-D-glutamyl-L-lysyl-D-alanyl-D-alanine + UDP (R05662, EC 2.4.1.227). Catalysed by UDP-N-acetylglucosamine--N-acetylmuramyl-(pentapeptide) pyrophosphoryl-undecaprenol N-acetylglucosamine transferase: murG (PSE_4272).
- UDP-N-acetylmuramoyl-L-alanyl-D-glutamate => UDP-N-acetylmuramoyl-L-alanyl-gamma-D-glutamyl-meso-2,6-diaminopimelate. ATP + UDP-N-acetylmuramoyl-L-alanyl-D-glutamate + meso-2,6-Diaminoheptanedioate <=> ADP + Orthophosphate + UDP-N-acetylmuramoyl-L-alanyl-gamma-D-glutamyl-meso-2,6-diaminopimelate (R02788, EC 6.3.2.13). Catalysed by MurE/MurF fusion protein: PSE_4276.
- UDP-N-acetylmuramoyl-L-alanyl-gamma-D-glutamyl-meso-2,6-diaminopimelate + D-Alanyl-D-alanine => UDP-N-acetylmuramoyl-L-alanyl-D-glutamyl-6-carboxy-L-lysyl-D-alanyl-D-alanine. ATP + UDP-N-acetylmuramoyl-L-alanyl-gamma-D-glutamyl-meso-2,6-diaminopimelate + D-Alanyl-D-alanine <=> ADP + Orthophosphate + UDP-N-acetylmuramoyl-L-alanyl-D-glutamyl-6-carboxy-L-lysyl-D-alanyl-D-alanine (R04617, EC 6.3.2.10). Catalysed by MurE/MurF fusion protein: PSE_4276.
- UDP-N-acetylmuramoyl-L-alanyl-D-glutamyl-6-carboxy-L-lysyl-D-alanyl-D-alanine + di-trans,poly-cis-Undecaprenyl phosphate => Undecaprenyl-diphospho-N-acetylmuramoyl-L-alanyl-D-glutamyl-meso-2,6-diaminopimeloyl-D-alanyl-D-alanine. UDP-N-acetylmuramoyl-L-alanyl-D-glutamyl-6-carboxy-L-lysyl-D-alanyl-D-alanine + di-trans,poly-cis-Undecaprenyl phosphate <=> UMP + Undecaprenyl-diphospho-N-acetylmuramoyl-L-alanyl-D-glutamyl-meso-2,6-diaminopimeloyl-D-alanyl-D-alanine (R05630, EC 2.7.8.13). Catalysed by phospho-N-acetylmuramoyl-pentapeptide-transferase: mraY.
- Undecaprenyl-diphospho-N-acetylmuramoyl-L-alanyl-D-glutamyl-meso-2,6-diaminopimeloyl-D-alanyl-D-alanine => Undecaprenyl-diphospho-N-acetylmuramoyl-(N-acetylglucosamine)-L-alanyl-D-glutamyl-meso-2,6-diaminopimeloyl-D-alanyl-D-alanine. Undecaprenyl-diphospho-N-acetylmuramoyl-L-alanyl-D-glutamyl-meso-2,6-diaminopimeloyl-D-alanyl-D-alanine + UDP-N-acetyl-alpha-D-glucosamine <=> Undecaprenyl-diphospho-N-acetylmuramoyl-(N-acetylglucosamine)-L-alanyl-D-glutamyl-meso-2,6-diaminopimeloyl-D-alanyl-D-alanine + UDP (R05032, EC 2.4.1.227). Catalysed by UDP-N-acetylglucosamine--N-acetylmuramyl-(pentapeptide) pyrophosphoryl-undecaprenol N-acetylglucosamine transferase: murG.
- UDP-N-acetyl-3-(1-carboxyvinyl)-D-glucosamine => UDP-N-acetylmuramate. UDP-N-acetylmuramate + NADP+ <=> UDP-N-acetyl-3-(1-carboxyvinyl)-D-glucosamine + NADPH + H+ (R03192, EC 1.3.1.98). Catalysed by UDP-N-acetylmuramate dehydrogenase: murB.
- D-Alanine <=> D-Alanyl-D-alanine. ATP + 2 D-Alanine <=> ADP + Orthophosphate + D-Alanyl-D-alanine (R01150, EC 6.3.2.4). Catalysed by D-alanine-D-alanine ligase: ddlB (PSE_4269).
- trans,trans-Farnesyl diphosphate => di-trans,poly-cis-Undecaprenyl diphosphate. trans,trans-Farnesyl diphosphate + 8 Isopentenyl diphosphate <=> di-trans,poly-cis-Undecaprenyl diphosphate + 8 Diphosphate (R06447, EC 2.5.1.31). Catalysed by undecaprenyl diphosphate synthase: PSE_3407.
- di-trans,poly-cis-Undecaprenyl diphosphate => di-trans,poly-cis-Undecaprenyl phosphate. di-trans,poly-cis-Undecaprenyl diphosphate + H2O <=> di-trans,poly-cis-Undecaprenyl phosphate + Orthophosphate (R05627, EC 3.6.1.27). Catalysed by undecaprenyl-diphosphatase: PSE_0698.

Other genes on the map:
- mtgA (PSE_0178): Monofunctional biosynthetic peptidoglycan transglycosylase [K03814; EC 2.4.99.28]
- PSE_0376: penicillin-binding protein, 1A family [K05366; EC 2.4.99.28, 3.4.16.4]
- PSE_2454: penicillin-binding protein, 1A family [K05366; EC 2.4.99.28, 3.4.16.4]
- PSE_3471: penicillin-binding protein, 1A family [K05366; EC 2.4.99.28, 3.4.16.4]
- PSE_4273: cell cycle protein [K03588; EC 2.4.99.28]
- PSE_4277: Peptidoglycan glycosyltransferase [K03587; EC 3.4.16.4]
- dacA (PSE_3141): D-alanyl-D-alanine carboxypeptidase [K07258; EC 3.4.16.4]
- dacF (PSE_3808): D-alanyl-D-alanine carboxypeptidase [K07258; EC 3.4.16.4]

Compounds on the reference map, across all species:
UDP-N-acetyl-alpha-D-glucosamine; D-Alanine; trans,trans-Farnesyl diphosphate; UDP-N-acetylmuramoyl-L-alanyl-D-glutamate; D-Alanyl-D-alanine; UDP-N-acetylmuramate; UDP-N-acetylmuramoyl-L-alanine; di-trans,poly-cis-Undecaprenyl diphosphate; UDP-N-acetyl-3-(1-carboxyvinyl)-D-glucosamine; UDPMurNAc(oyl-L-Ala-D-gamma-Glu-L-Lys-D-Ala-D-Ala); MurAc(oyl-L-Ala-D-gamma-Glu-L-Lys-D-Ala-D-Ala)-diphospho-undecaprenol; UDP-N-acetylmuramoyl-L-alanyl-gamma-D-glutamyl-meso-2,6-diaminopimelate; UDP-N-acetylmuramoyl-L-alanyl-D-glutamyl-6-carboxy-L-lysyl-D-alanyl-D-alanine; UDP-N-acetylmuramoyl-L-alanyl-gamma-D-glutamyl-L-lysine; Undecaprenyl-diphospho-N-acetylmuramoyl-(N-acetylglucosamine)-L-alanyl-gamma-D-glutamyl-L-lysyl-D-alanyl-D-alanine; Undecaprenyl-diphospho-N-acetylmuramoyl-(N-acetylglucosamine)-L-alanyl-D-isoglutaminyl-L-lysyl-D-alanyl-D-alanine; Undecaprenyl-diphospho-N-acetylmuramoyl-(N-acetylglucosamine)-L-alanyl-D-isoglutaminyl-L-lysyl-(glycyl)5-D-alanyl-D-alanine; Crosslinked peptidoglycan; Undecaprenyl-diphospho-N-acetylmuramoyl-L-alanyl-D-glutamyl-meso-2,6-diaminopimeloyl-D-alanyl-D-alanine; Undecaprenyl-diphospho-N-acetylmuramoyl-(N-acetylglucosamine)-L-alanyl-D-glutamyl-meso-2,6-diaminopimeloyl-D-alanyl-D-alanine; Undecaprenyl-diphospho-N-acetylmuramoyl-(N-acetylglucosamine)-L-alanyl-D-isoglutaminyl-L-lysyl-(glycyl)-D-alanyl-D-alanine; Undecaprenyl-diphospho-N-acetylmuramoyl-(N-acetylglucosamine)-L-alanyl-D-isoglutaminyl-L-lysyl-(glycyl)3-D-alanyl-D-alanine; Undecaprenyl-diphospho-N-acetylmuramoyl-(N-acetylglucosamine)-L-alanyl-gamma-D-glutamyl-L-lysyl-(L-alanyl-L-alanyl)-D-alanyl-D-alanine; Undecaprenyl-diphospho-N-acetylmuramoyl-(N-acetylglucosamine)-L-alanyl-gamma-D-glutamyl-L-lysyl-(L-alanyl)-D-alanyl-D-alanine; di-trans,poly-cis-Undecaprenyl phosphate; di-trans,poly-cis-Undecaprenol; UDP-N-acetyl-alpha-D-muramoyl-L-alanyl-L-glutamate

The pathway described above: Peptidoglycan biosynthesis - Pseudovibrio sp. FO-BEG1
KEGG pathway psf00550
Class: Metabolism > Glycan biosynthesis and metabolism

Peptidoglycan is a macromolecule made of long aminosugar strands cross-linked by short peptides. It forms the cell wall in bacteria surrounding the cytoplasmic membrane. The glycan strands are typically comprised of repeating N-acetylglucosamine (GlcNAc) and N-acetylmuramic acid (MurNAc) disaccharides. Each MurNAc is linked to a peptide of three to five amino acid residues. Disaccharide subunits are first assembled on the cytoplasmic side of the bacterial membrane on a polyisoprenoid anchor (lipid I and II). Polymerization of disaccharide subunits by transglycosylases and cross-linking of glycan strands by transpeptidases occur on the other side of the membrane. Bacterial cell wall biosynthesis inhibitors form a major class of antibiotics.

Related pathways:
- D-Amino acid metabolism; Amino sugar and nucleotide sugar metabolism; Terpenoid backbone biosynthesis
